Organism: Lichenicola cladoniae. Proteins placed by automatic annotation (unreviewed entries).

Sub-pathway: menaquinol from 1,4-dihydroxy-2-naphthoate
Step 2 of 2: demethylmenaquinone methyltransferase (EC 2.1.1.163); 2-methoxy-6-polyprenyl-1,4-benzoquinol methylase (EC 2.1.1.201). Genes: ubiE (HN018_09090, A0A6M8HP03)
  a 2-demethylmenaquinol + S-adenosyl-L-methionine = a menaquinol + S-adenosyl-L-homocysteine + H(+) [RHEA:42640]
  a 2-methoxy-6-(all-trans-polyprenyl)benzene-1,4-diol + S-adenosyl-L-methionine = a 5-methoxy-2-methyl-3-(all-trans-polyprenyl)benzene-1,4-diol + S-adenosyl-L-homocysteine + H(+) [RHEA:28286]

Pathway: menaquinone biosynthesis (quinol/quinone metabolism) in Lichenicola cladoniae.
